MapMan bin: RNA processing > RNA 3'-end processing > snRNA maturation > DSP snRNA processing complex > component DSP1
Species: Trochodendron aralioides
Database: MapMan bin assignment (PLAZA 5.0)
Identifier: 16.3.2.1.1
Parent bin: RNA processing > RNA 3'-end processing > snRNA maturation > DSP snRNA processing complex

Genes assigned to this bin (1):
- TAR622G1187
